Organism: Methylophaga nitratireducenticrescens. Proteins placed by automatic annotation (unreviewed entries).

Member: aconitate hydratase (EC 4.2.1.3); 2-methylisocitrate dehydratase (EC 4.2.1.99). Genes: Q7A_2075 (I1XKH0)
  citrate = D-threo-isocitrate [RHEA:10336]
  (2S,3R)-3-hydroxybutane-1,2,3-tricarboxylate = 2-methyl-cis-aconitate + H2O [RHEA:17941]

Pathway: propanoate degradation (organic acid metabolism) in Methylophaga nitratireducenticrescens.
